Pentose phosphate pathway in Filobacillus milosensis

Class: Carbohydrate degradation. Proteins placed by automatic annotation (unreviewed entries).

Sub-pathway: D-ribose 5-phosphate from D-ribulose 5-phosphate (non-oxidative stage)
Step 1 of 1: ribose-5-phosphate isomerase (EC 5.3.1.6). Genes: rpiA (E3U55_02840, A0A4Y8ITS5)
  aldehydo-D-ribose 5-phosphate = D-ribulose 5-phosphate [RHEA:14657]

Sub-pathway: D-glyceraldehyde 3-phosphate and beta-D-fructose 6-phosphate from D-ribose 5-phosphate and D-xylulose 5-phosphate (non-oxidative stage)
Step 2 of 3: transaldolase (EC 2.2.1.2). Genes: fsa (E3U55_10970, A0A4Y8IHX9)
  D-sedoheptulose 7-phosphate + D-glyceraldehyde 3-phosphate = D-erythrose 4-phosphate + beta-D-fructose 6-phosphate [RHEA:17053]
